MapMan bin: transport > misc;signalling > unspecified;RNA
Species: Chlamydomonas reinhardtii
Database: MapMan bin assignment (MapMan 3, JGI v5.5)
Parent bin: transport > misc;signalling
Child terms with annotated genes: transport > misc;signalling > unspecified;RNA > regulation of transcription (1)

transport > misc;signalling > unspecified;RNA > regulation of transcription (1):
- CHLRE_10g453400v5 (uncharacterized protein)
